Organism: Coffea canephora
Source: MapMan bin assignment (PLAZA 5.0)

Aminotransferase (1):
Cc02_g21800

Cyclodeaminase (1):
Cc02_g02280

Pipecolate N-hydroxylase (1):
Cc06_g12600

Pipecolate oxidase (3):
Cc08_g06480, Cc00_g13120, Cc08_g06580

MapMan bin: External stimuli response > pathogen > defense mechanisms > systemic acquired resistance (SAR) > pipecolic acid metabolism
Identifier: 26.9.3.1.5
Parent bin: External stimuli response > pathogen > defense mechanisms > systemic acquired resistance (SAR)
Child terms with annotated genes: External stimuli response > pathogen > defense mechanisms > systemic acquired resistance (SAR) > pipecolic acid metabolism > aminotransferase (ALD1) (1); External stimuli response > pathogen > defense mechanisms > systemic acquired resistance (SAR) > pipecolic acid metabolism > cyclodeaminase (SARD4) (1); External stimuli response > pathogen > defense mechanisms > systemic acquired resistance (SAR) > pipecolic acid metabolism > pipecolate N-hydroxylase (FMO1) (1); External stimuli response > pathogen > defense mechanisms > systemic acquired resistance (SAR) > pipecolic acid metabolism > pipecolate oxidase (SOX) (3)
